Vreelandella venusta 4743

Carbohydrate-active enzymes of this genome, by CAZy family (locus or protein name [GenBank protein]).
Taxonomy ID: 44935
Lineage: cellular organisms; Bacteria; Pseudomonadati; Pseudomonadota; Gammaproteobacteria; Oceanospirillales; Halomonadaceae; Vreelandella
Glycoside Hydrolases (GH) in 16 proteins; GlycosylTransferases (GT) in 36 proteins; Carbohydrate Esterases (CE) in 3 proteins; Carbohydrate-Binding Modules (CBM) in 4 proteins

GH3 (1): JDS37_08255 (NagZ) [QRL04915.1]
GH13 (3): JDS37_06835 [QRL04652.1]; JDS37_12570 [QRL02147.1]; JDS37_06865 [QRL04658.1]
GH20 (1): JDS37_05210 [QRL04358.1]
GH23 (2): JDS37_15360 (MltF) [QRL02653.1]; JDS37_11510 [QRL01948.1]
GH23+CBM50 (1): JDS37_08715 [QRL04997.1]
GH73 (1): JDS37_00430 (FlgJ) [QRL03478.1]
GH103 (2): JDS37_07675 (MltB) [QRL04806.1]; JDS37_12895 [QRL02208.1]
GH104 (1): JDS37_09535 [QRL05146.1]
GH186 (1): JDS37_04745 [QRL04272.1]
GHnc (3): JDS37_16525 [QRL02866.1]; JDS37_11015 (MltG) [QRL01853.1]; JDS37_07680 [QRL04807.1]
GT1 (1): JDS37_02310 [QRL03817.1]
GT2 (8): JDS37_03490 [QRL04037.1]; JDS37_10050 [QRL05245.1]; JDS37_00055 [QRL03414.1]; JDS37_02710 [QRL03888.1]; JDS37_12235 [QRL05366.1]; JDS37_12215 [QRL02079.1]; JDS37_04740 (MdoH) [QRL04271.1]; JDS37_10065 [QRL01679.1]
GT2+GT2 (1): JDS37_12225 [QRL02081.1]
GT4 (9): JDS37_04715 [QRL04266.1]; JDS37_10070 [QRL01680.1]; JDS37_00060 [QRL03415.1]; JDS37_09835 [QRL05204.1]; JDS37_05170 [QRL04351.1]; JDS37_12710 [QRL05370.1]; JDS37_13095 [QRL02243.1]; JDS37_12680 [QRL02168.1]; JDS37_01210 [QRL03619.1]
GT4+GT4 (1): JDS37_12700 [QRL02172.1]
GT4+GT4+GT4 (1): JDS37_12290 [QRL02093.1]
GT9 (2): JDS37_00045 (WaaF) [QRL03412.1]; JDS37_00075 [QRL03418.1]
GT19 (1): JDS37_02610 (LpxB) [QRL05277.1]
GT28 (1): JDS37_11205 (MurG) [QRL01890.1]
GT30 (1): JDS37_00085 (WaaA) [QRL03420.1]
GT32 (1): JDS37_12650 [QRL02162.1]
GT51 (2): JDS37_03400 [QRL04019.1]; JDS37_14305 (MtgA) [QRL02461.1]
GT81 (1): JDS37_12625 [QRL02158.1]
GT107+GT107 (1): JDS37_12120 [QRL02062.1]
GT119 (2): JDS37_07670 (RodA) [QRL04805.1]; JDS37_11210 (FtsW) [QRL01891.1]
GT121 (2): JDS37_10140 [QRL01693.1]; JDS37_12655 [QRL02163.1]
GTnc (1): JDS37_00065 [QRL03416.1]
CE4 (1): JDS37_14930 (PuuE) [QRL02579.1]
CE9 (1): JDS37_05185 (NagA) [QRL04353.1]
CE11 (1): JDS37_11175 [QRL01885.1]
CBM50 (2): JDS37_14445 [QRL02488.1]; JDS37_11590 [QRL01963.1]
CBM50+CBM50 (1): JDS37_09315 [QRL05337.1]